EMBL GEMs Sulfitobacter marinus DSM 23422: Transport
Organism: Sulfitobacter marinus DSM 23422
50 reactions and 45 genes.
The model file names no subsystems; reactions are grouped by the subsystem or pathway that their identifiers have in BiGG, VMH, KEGG or MetaCyc, so a group may be only a fragment of its pathway.

1. 2 Phosphoglycolate transport inout via proton symport
   H+ [extracellular space] + 2-Phosphoglycolate [extracellular space] <-> 2-Phosphoglycolate [cytosol] + H+ [cytosol]

2. 3  AMP transport inout via proton symport
   3'-AMP [extracellular space] + H+ [extracellular space] <-> H+ [cytosol] + 3'-AMP [cytosol]

3. 3  CMP transport in via proton symport
   3'-cmp [extracellular space] + H+ [extracellular space] <-> H+ [cytosol] + 3'-cmp [cytosol]

4. Guanosine 3  phsophate transport inout via proton symport
   3'-GMP [extracellular space] + H+ [extracellular space] <-> H+ [cytosol] + 3'-GMP [cytosol]

5. 3  UMP transport in via proton symport
   3'-UMP [extracellular space] + H+ [extracellular space] <-> H+ [cytosol] + 3'-UMP [cytosol]

6. 4 aminobenzoate extracellular to cytosol
   4-Aminobenzoate [extracellular space] <-> 4-Aminobenzoate [cytosol]

7. L-alanine transport via ABC system
   ATP [cytosol] + H2O [cytosol] + L-Alanine [extracellular space] -> ADP [cytosol] + L-Alanine [cytosol] + H+ [cytosol] + Phosphate [cytosol]
   Genes: WP_093914738.1 and WP_093915118.1 and WP_093916569.1 and WP_093916572.1 and WP_093916962.1

8. Cadmium transport out via ABC system, EC 3.6.3.46
   ATP [cytosol] + Cadmium [cytosol] + H2O [cytosol] -> ADP [cytosol] + H+ [cytosol] + Phosphate [cytosol] + Cadmium [extracellular space]
   Genes: WP_093915087.1

9. Cadminum transport out via antiport
   Cadmium [cytosol] + H+ [extracellular space] + Potassium [extracellular space] -> H+ [cytosol] + Potassium [cytosol] + Cadmium [extracellular space]
   Genes: WP_093915651.1

10. Choline sulfate transport in via ABC system
   ATP [cytosol] + H2O [cytosol] + Choline sulfate [extracellular space] -> ADP [cytosol] + H+ [cytosol] + Phosphate [cytosol] + Choline sulfate [cytosol]

11. Citrate transport in via Ni complex
   Citrate [extracellular space] + H+ [extracellular space] + Nickel [extracellular space] -> Citrate [cytosol] + H+ [cytosol] + Nickel [cytosol]

12. Cobalt (Co+2) transport via diffusion (extracellular to cytoplasm)
   Co2+ [cytosol] <-> Co2+ [extracellular space]
   Genes: WP_093917154.1

13. Copper export via ATPase, EC 3.6.3.4
   ATP [cytosol] + Cu2+ [cytosol] + H2O [cytosol] -> ADP [cytosol] + H+ [cytosol] + Phosphate [cytosol] + Cu2+ [extracellular space]
   Genes: WP_093916597.1

14. Diacetyl transport out via proton antiport
   H+ [extracellular space] + Diacetyl [cytosol] -> H+ [cytosol] + Diacetyl [extracellular space]

15. D-alanine transport via proton symport
   D-Alanine [extracellular space] + H+ [extracellular space] <-> D-Alanine [cytosol] + H+ [cytosol]
   Genes: WP_093916729.1

16. Dodecanoate transport via proton symport
   Dodecanoate (n-C12:0) [periplasm] + H+ [periplasm] -> Dodecanoate (n-C12:0) [cytosol] + H+ [cytosol]
   Genes: WP_093916224.1

17. D-serine transport via proton symport
   H+ [extracellular space] + D-Serine [extracellular space] <-> H+ [cytosol] + D-Serine [cytosol]
   Genes: WP_093916729.1

18. 1-deoxy-d-xyluose transport
   1-deoxy-D-xylulose [extracellular space] <-> 1-deoxy-D-xylulose [periplasm]

19. Folate transport via proton simport
   H+ [extracellular space] + Folate [extracellular space] <-> H+ [cytosol] + Folate [cytosol]

20. D-fructose transport via PEP:Pyr PTS
   Phosphoenolpyruvate [cytosol] + D-Fructose [extracellular space] -> D-Fructose 1-phosphate [cytosol] + Pyruvate [cytosol]
   Genes: WP_093916187.1

21. Glucose 1 phosphate transport via phosphate antiport
   2 Phosphate [cytosol] + D-Glucose 1-phosphate [extracellular space] -> D-Glucose 1-phosphate [cytosol] + 2 Phosphate [extracellular space]

22. Galactarate transport in via proton symport
   H+ [extracellular space] + D Galactarate [extracellular space] -> H+ [cytosol] + D Galactarate [cytosol]

23. D-glucose transport via ABC system, EC 3.6.3.17
   ATP [cytosol] + H2O [cytosol] + D-Glucose [extracellular space] -> ADP [cytosol] + D-Glucose [cytosol] + H+ [cytosol] + Phosphate [cytosol]
   Genes: WP_093915236.1 and WP_093917254.1 and WP_093917255.1

24. D-gluconate transport via proton symport, reversible
   D-Gluconate [extracellular space] + H+ [extracellular space] <-> D-Gluconate [cytosol] + H+ [cytosol]
   Genes: WP_093915320.1

25. L-glutamate transport via ABC system, EC 3.6.3.21
   ATP [cytosol] + H2O [cytosol] + L-Glutamate [extracellular space] -> ADP [cytosol] + L-Glutamate [cytosol] + H+ [cytosol] + Phosphate [cytosol]
   Genes: WP_093914649.1 and WP_093914650.1

26. Glycine transport via ABC system
   ATP [cytosol] + H2O [cytosol] + Glycine [periplasm] -> ADP [cytosol] + Glycine [cytosol] + H+ [cytosol] + Phosphate [cytosol]
   Genes: WP_093917663.1 and WP_093917664.1 and WP_093917665.1 and WP_093917684.1

27. Glycine betaine transport via proton symport, reversible
   Glycine betaine [extracellular space] + H+ [extracellular space] <-> Glycine betaine [cytosol] + H+ [cytosol]
   Genes: WP_093914598.1

28. L-isoleucine transport via ABC system
   ATP [cytosol] + H2O [cytosol] + L-Isoleucine [extracellular space] -> ADP [cytosol] + H+ [cytosol] + L-Isoleucine [cytosol] + Phosphate [cytosol]
   Genes: WP_093914738.1 and WP_093915118.1 and WP_093916569.1 and WP_093916572.1 and WP_093916962.1

29. L-leucine transport via ABC system
   ATP [cytosol] + H2O [cytosol] + L-Leucine [extracellular space] -> ADP [cytosol] + H+ [cytosol] + L-Leucine [cytosol] + Phosphate [cytosol]
   Genes: WP_093914738.1 and WP_093915118.1 and WP_093916569.1 and WP_093916572.1 and WP_093916962.1

30. L lysine transport out via proton antiport reversible
   L-Lysine [cytosol] + H+ [extracellular space] -> H+ [cytosol] + L-Lysine [extracellular space]
   Genes: WP_093915498.1

31. MALTHPabc
   ATP [cytosol] + H2O [cytosol] + Maltoheptaose [extracellular space] -> ADP [cytosol] + H+ [cytosol] + Maltoheptaose [cytosol] + Phosphate [cytosol]
   Genes: WP_093915236.1 and WP_093917254.1 and WP_093917255.1

32. MAN1P transport inout via proton symport
   H+ [extracellular space] + D-Mannose 1-phosphate [extracellular space] <-> H+ [cytosol] + D-Mannose 1-phosphate [cytosol]

33. Magnesium transport in/out via permease (no H+)
   Magnesium [extracellular space] -> Magnesium [cytosol]
   Genes: WP_093914442.1 or WP_093917154.1

34. Ammonia ireversible transport (periplasm)
   H+ [periplasm] + Ammonium [periplasm] -> H+ [cytosol] + Ammonium [cytosol]
   Genes: WP_093917170.1

35. O-antigen unit (O5) translocase
   H+ [periplasm] + Undecaprenyl diphosphate galactose-rhamnose-mannose-abequose-acetyl [cytosol] -> H+ [cytosol] + Undecaprenyl diphosphate galactose-rhamnose-mannose-abequose-acetyl [periplasm]

36. O-antigen unit (O5) translocase
   Undecaprenyl diphosphate galactose-rhamnose-mannose-abequose-acetyl [periplasm] -> Undecaprenyl diphosphate galactose-rhamnose-mannose-abequose-acetyl [extracellular space]

37. Pdima translocase
   Phthiocerol dimycocerosate A (Mtb) [cytosol] -> Phthiocerol dimycocerosate A (Mtb) [extracellular space]

38. Phosphate transport via ABC system, EC 3.6.3.27
   ATP [cytosol] + H2O [cytosol] + Phosphate [extracellular space] -> ADP [cytosol] + H+ [cytosol] + 2 Phosphate [cytosol]
   Genes: WP_093915419.1

39. Putrescine transport via ABC system, EC 3.6.3.31
   ATP [cytosol] + H2O [cytosol] + Putrescine [extracellular space] -> ADP [cytosol] + H+ [cytosol] + Phosphate [cytosol] + Putrescine [cytosol]
   Genes: WP_093916382.1 and WP_093916383.1 and WP_093916384.1 and WP_093916385.1

40. D-ribose transport via ABC system, EC 3.6.3.17
   ATP [cytosol] + H2O [cytosol] + D-Ribose [extracellular space] -> ADP [cytosol] + H+ [cytosol] + Phosphate [cytosol] + D-Ribose [cytosol]
   Genes: WP_093915236.1 and WP_093917254.1 and WP_093917255.1

41. Sulfate transport in via proton symport
   H+ [extracellular space] + Sulfate [extracellular space] -> H+ [cytosol] + Sulfate [cytosol]
   Genes: WP_093916068.1 or WP_093917014.1

42. Sulfur diffusion
   Sulfur [extracellular space] <-> Sulfur [cytosol]
   Genes: none (spontaneous)

43. Sulfate transport via ABC system, EC 3.6.3.25
   ATP [cytosol] + H2O [cytosol] + Sulfate [extracellular space] -> ADP [cytosol] + H+ [cytosol] + Phosphate [cytosol] + Sulfate [cytosol]
   Genes: WP_093917014.1

44. Thiamine transport via ABC system
   ATP [cytosol] + H2O [cytosol] + Thiamin [extracellular space] -> ADP [cytosol] + H+ [cytosol] + Phosphate [cytosol] + Thiamin [cytosol]
   Genes: WP_093917227.1 and WP_093917228.1 and WP_093917229.1

45. Thiosulfate transport via ABC system, EC 3.6.3.25
   ATP [cytosol] + H2O [cytosol] + Thiosulfate [extracellular space] -> ADP [cytosol] + H+ [cytosol] + Phosphate [cytosol] + Thiosulfate [cytosol]
   Genes: WP_093917014.1

46. Tetradecanoate transport via proton symport
   H+ [periplasm] + Tetradecanoate (n-C14:0) [periplasm] -> H+ [cytosol] + Tetradecanoate (n-C14:0) [cytosol]
   Genes: WP_093916224.1

47. L-valine transport via ABC system
   ATP [cytosol] + H2O [cytosol] + L-Valine [extracellular space] -> ADP [cytosol] + H+ [cytosol] + Phosphate [cytosol] + L-Valine [cytosol]
   Genes: WP_093914738.1 and WP_093915118.1 and WP_093916569.1 and WP_093916572.1 and WP_093916962.1

48. Xanthine transport in via proton symport
   H+ [extracellular space] + Xanthine [extracellular space] -> H+ [cytosol] + Xanthine [cytosol]
   Genes: WP_093916554.1

49. D-xylose transport via ABC system
   ATP [cytosol] + H2O [cytosol] + D-Xylose [extracellular space] -> ADP [cytosol] + H+ [cytosol] + Phosphate [cytosol] + D-Xylose [cytosol]
   Genes: (WP_093915236.1 and WP_093917254.1 and WP_093917255.1) or (WP_093915729.1 and WP_093916251.1 and WP_093916252.1) or (WP_093915295.1 and WP_093915296.1 and WP_093916986.1 and WP_093916987.1 and WP_093916988.1)

50. Zinc transport out via antiport
   Zinc [cytosol] + H+ [extracellular space] + Potassium [extracellular space] -> H+ [cytosol] + Potassium [cytosol] + Zinc [extracellular space]
   Genes: WP_093915651.1